Protein translocation > mitochondrion > inner mitochondrion membrane TIM translocation system > component B14-7
Physcomitrium patens, MapMan bin assignment (PLAZA 5.0)

Identifier: 23.2.3.8
Parent bin: Protein translocation > mitochondrion > inner mitochondrion membrane TIM translocation system

Genes assigned to this bin (2):
- LOC112282751 (outer envelope pore protein 16-3, chloroplastic/mitochondrial)
- LOC112283319 (outer envelope pore protein 16-3, chloroplastic/mitochondrial)
